UMP biosynthesis via salvage pathway in Tuwongella immobilis

Class: Pyrimidine metabolism. Proteins placed by automatic annotation (unreviewed entries).

Sub-pathway: UMP from uracil
Step 1 of 1: uracil phosphoribosyltransferase (EC 2.4.2.9). Genes: GMBLW1_05580 (A0A6C2YRA3)
  UMP + diphosphate = 5-phospho-alpha-D-ribose 1-diphosphate + uracil [RHEA:13017]
